A KEGG organism pathway
Organism: Rathayibacter tritici (Prokaryotes > Bacteria > Actinomycetota > Rathayibacter)
Derived from the reference map by orthology, which does not show that the pathway is active here.
Only part of this genome's gene assignments is listed here.

## Reaction sequence 1
1) D-Glucose 1-phosphate => dTDP-glucose. dTTP + D-Glucose 1-phosphate <=> Diphosphate + dTDP-glucose (R02328, EC 2.7.7.24). Catalysed by glucose-1-phosphate thymidylyltransferase: A6122_1738.
2) dTDP-glucose => dTDP-4-oxo-6-deoxy-D-glucose. dTDP-glucose <=> dTDP-4-oxo-6-deoxy-D-glucose + H2O (R06513, EC 4.2.1.46). Catalysed by dTDP-glucose 4,6-dehydratase: A6122_1739.
3) dTDP-4-oxo-6-deoxy-D-glucose <=> dTDP-4-dehydro-beta-L-rhamnose (R06514, EC 5.1.3.13). Catalysed by dTDP-4-dehydrorhamnose 3,5-epimerase: A6122_1935.
4) dTDP-4-dehydro-beta-L-rhamnose => dTDP-L-rhamnose. dTDP-L-rhamnose + NADP+ <=> dTDP-4-dehydro-beta-L-rhamnose + NADPH + H+ (R02777, EC 1.1.1.133). Catalysed by dTDP-4-dehydrorhamnose reductase: A6122_1936.

Name of this pathway: Polyketide sugar unit biosynthesis - Rathayibacter tritici
KEGG pathway rtn00523
Class: Metabolism > Metabolism of terpenoids and polyketides

## Modules complete in this genome
dTDP-L-Rha biosynthesis, Glc-1P => dTDP-L-Rha (M00793)
